Organism: Physcomitrium patens
Source: MapMan bin assignment (PLAZA 5.0)

Deaminase (1):
LOC112288227

MapMan bin: RNA processing > RNA modification > mRNA methylation > N6-methylated AMP degradation
Identifier: 16.5.8.4
Parent bin: RNA processing > RNA modification > mRNA methylation
Child terms with annotated genes: RNA processing > RNA modification > mRNA methylation > N6-methylated AMP degradation > N6-methylated-AMP deaminase (MAPDA/ADAL) (1)
